Carbohydrate-active enzymes of one genome, by CAZy family (locus or protein name [GenBank protein]).
Glycoside Hydrolases (GH) in 43 proteins; GlycosylTransferases (GT) in 63 proteins; Polysaccharide Lyases (PL) in 3 proteins; Carbohydrate Esterases (CE) in 7 proteins; Carbohydrate-Binding Modules (CBM) in 9 proteins

GH3 (8): FK004_15385 (fragment) [AWG26506.1]; FK004_17295 [AWG26858.1]; FK004_15395 (fragment) [AWG26508.1]; FK004_16650 [AWG26741.1]; FK004_12425 [AWG25969.1]; FK004_14895 [AWG26421.1]; FK004_12435 [AWG25970.1]; FK004_16565 [AWG26725.1]
GH5 (3): FK004_04390 [AWG24528.1]; FK004_17195 [AWG26841.1]; FK004_17245 [AWG26849.1]
GH13 (6): FK004_00180 (fragment) [AWG23753.1]; FK004_07440 [AWG25078.1]; FK004_07430 [AWG25076.1]; FK004_07445 [AWG25079.1]; FK004_00190 (fragment) [AWG23755.1]; FK004_16155 [AWG27371.1]
GH15 (1): FK004_03785 [AWG24415.1]
GH16 (1): FK004_16570 [AWG26726.1]
GH19 (1): FK004_02060 [AWG24088.1]
GH23 (1): FK004_18920 [AWG27143.1]
GH23+CBM50+CBM50+CBM50+CBM50 (1): FK004_04285 [AWG24508.1]
GH25 (1): FK004_09210 [AWG25403.1]
GH26 (1): FK004_17225 [AWG27382.1]
GH27 (1): FK004_17200 [AWG26842.1]
GH30 (2): FK004_03300 [AWG24320.1]; FK004_14170 [AWG26295.1]
GH31 (1): FK004_07435 [AWG25077.1]
GH43 (1): FK004_16640 [AWG26739.1]
GH55 (1): FK004_09905 [AWG25527.1]
GH65 (1): FK004_07425 [AWG25075.1]
GH73+CBM50 (1): FK004_00330 [AWG23780.1]
GH92 (2): FK004_15555 [AWG26539.1]; FK004_03185 [AWG27246.1]
GH97 (2): FK004_09360 [AWG25427.1]; FK004_15695 [AWG26564.1]
GH130 (2): FK004_15070 [AWG26450.1]; FK004_17235 [AWG26847.1]
GH144 (1): FK004_16660 [AWG26743.1]
GH171 (1): FK004_08070 [AWG25194.1]
GH191 (1): FK004_13250 [AWG26125.1]
GT2 (27): FK004_09105 [AWG25385.1]; FK004_09090 [AWG25382.1]; FK004_12255 [AWG25939.1]; FK004_12205 [AWG25930.1]; FK004_13625 [AWG26192.1]; FK004_07110 [AWG27283.1]; FK004_12570 [AWG25996.1]; FK004_09160 [AWG25395.1]; FK004_04675 [AWG24570.1]; FK004_09085 [AWG25381.1]; FK004_09095 [AWG25383.1]; FK004_09080 [AWG25380.1]; FK004_17400 [AWG26878.1]; FK004_15865 [AWG26594.1]; FK004_08250 [AWG25224.1]; FK004_12240 [AWG25936.1]; FK004_11025 [AWG25711.1]; FK004_12250 [AWG25938.1]; FK004_09110 [AWG25386.1]; FK004_05385 [AWG24705.1]; FK004_06780 [AWG24954.1]; FK004_09165 [AWG25396.1]; FK004_12225 [AWG25933.1]; FK004_09120 [AWG25388.1]; FK004_08255 [AWG25225.1]; FK004_11040 [AWG25714.1]; FK004_18985 [AWG27153.1]
GT4 (16): FK004_09185 [AWG25400.1]; FK004_09175 [AWG25398.1]; FK004_11030 [AWG25712.1]; FK004_09030 [AWG25372.1]; FK004_00545 [AWG23817.1]; FK004_09005 [AWG25367.1]; FK004_14885 [AWG26419.1]; FK004_09170 [AWG25397.1]; FK004_11035 [AWG25713.1]; FK004_04660 [AWG24568.1]; FK004_08435 [AWG25259.1]; FK004_09155 [AWG25394.1]; FK004_12200 [AWG27325.1]; FK004_09010 [AWG25368.1]; FK004_12235 [AWG25935.1]; FK004_09150 [AWG27300.1]
GT5 (1): FK004_05890 (fragment) [AWG27271.1]
GT9 (3): FK004_11410 [AWG25786.1]; FK004_12260 [AWG25940.1]; FK004_04710 [AWG24576.1]
GT19 (1): FK004_07690 [AWG25123.1]
GT20 (1): FK004_03780 [AWG24414.1]
GT28 (1): FK004_01145 [AWG23924.1]
GT30 (1): FK004_01440 [AWG23978.1]
GT51 (4): FK004_04880 [AWG24610.1]; FK004_05860 [AWG24786.1]; FK004_02700 [AWG24205.1]; FK004_02265 [AWG24128.1]
GT119 (2): FK004_07725 [AWG25129.1]; FK004_01150 [AWG23925.1]
GT121 (1): FK004_04650 [AWG24566.1]
GTnc (5): FK004_06835 [AWG27280.1]; FK004_11970 [AWG25886.1]; FK004_09530 [AWG25458.1]; FK004_09115 [AWG25387.1]; FK004_11255 [AWG25755.1]
PL1 (2): FK004_13740 [AWG26215.1]; FK004_13740 [AWG26215.1]
PL6 (1): FK004_07145 [AWG25021.1]
PL17 (1): FK004_07155 [AWG25023.1]
CE4 (2): FK004_01875 [AWG24052.1]; FK004_05350 [AWG24698.1]
CE9 (1): FK004_07375 [AWG25066.1]
CE11 (1): FK004_13520 [AWG27338.1]
CE14 (1): FK004_12315 [AWG25951.1]
CE20 (2): FK004_07125 [AWG25017.1]; FK004_17300 [AWG26859.1]
CBM35 (1): FK004_19250 [AWG27199.1]
CBM50 (1): FK004_09460 [AWG25444.1]
CBM50+CBM50+CBM50+CBM50 (1): FK004_10610 [AWG25631.1]
CBM98+CBM48+GH13 (1): FK004_07385 [AWG25068.1]
CBM102+CBM102 (1): FK004_16555 [AWG26723.1]
CBM103+GH16 (1): FK004_16560 [AWG26724.1]

This is Flavobacterium sp. AJ004.